One subsystem of EMBL GEMs Parageobacillus toebii NBRC 107807, a genome-scale metabolic model of Parageobacillus toebii NBRC 107807: 3 reactions and 7 genes.
The model file names no subsystems; reactions are grouped by the subsystem or pathway that their identifiers have in BiGG, VMH, KEGG or MetaCyc, so a group may be only a fragment of its pathway.

reaction | equation | compartment | EC | gene rule | PMID
Glycolate oxidase | Glycolate + O2 -> Glyoxylate + Hydrogen peroxide | cytosol | 1.1.3.15 | WP_062756013.1 and JTI59_RS09950 and WP_062756016.1 | -
Glyoxylate oxidase | Glyoxylate + H2O + NAD+ -> 2 H+ + NADH + Oxalate | cytosol | - | WP_033008377.1 or WP_062678644.1 or JTI59_RS09345 | -
Glycine oxidase | Glycine + H2O + O2 -> Glyoxylate + Hydrogen peroxide + Ammonium | cytosol | 1.4.3.19, 1.4.3.3 | WP_062755360.1 | -

Genes: WP_033008377.1, WP_062678644.1, JTI59_RS09345, WP_062756013.1, JTI59_RS09950, WP_062756016.1, WP_062755360.1

Subsystem: Glyoxylate and dicarboxylate metabolism